Organism: Rattus norvegicus

Ligands in cell-cell communication lists:
Il31: listed by ConnectomeDB2025; inferred from the human pair; PMID 15184896

Receptor: Il31ra